heptaprenyl diphosphate biosynthesis

Organism: Zostera marina
Source: ZmarinaCyc enzyme list, placed on PMN pathways by enzyme name (computationally predicted pathway/genome database)

Reactions in order:
1. (2E,6E)-farnesyl diphosphate + 4 3-methylbut-3-en-1-yl diphosphate => all-trans-heptaprenyl diphosphate + 4 diphosphate (EC 2.5.1.30; TRANS-HEXAPRENYLTRANSTRANSFERASE-RXN)
   enzyme: heptaprenyl diphosphate synthase, encoded by Zosma03g01470, Zosma01g06520

Genes (2): Zosma03g01470, Zosma01g06520

Identifier: PWY-5807
Pathway class: All-trans Polyprenyl Diphosphate Biosynthesis
Linked pathways: (2E,6E)-farnesyl diphosphate -> trans, trans-farnesyl diphosphate biosynthesis
Evidence in the reference record: computational

Summary (from the reference record of this pathway):
In this pathway multiple units of isopentenyl diphosphate (IPP) undergo a series of polymerizations to form a polyisoprenoid chain.

The sequential addition of isoprenyl units to (2E,6E)-farnesyl diphosphate is performed by polyprenyl diphosphate synthase enzymes such as the Escherichia coli enzyme octaprenyl diphosphate synthase.

Additional isoprenoid units are added to a maximal length that is determined by the specific enzyme. Most organisms generate polyprenyl chains of predominantly one length. Once completed, the polyprenyl chain is incorporated into other molecules, such as quinones. The enzyme that attaches the polyprenyl chain to the quinone precursor molecule does not have a preference towards a particular length. Thus, the length of the polyprenyl chain in the mature quinone molecule is determined by the predominant polyprenyl diphosphate synthase enzyme of the organism.

In most organisms there is one type of a predominant quinone, with a specific polyprenyl chain length. However, most organisms also have minor amounts of quinones with a different polyprenyl chain length.

Organisms whose main quinone contains a chain of 7 isoprenyl units include some Gram-negative bacteria (for example, the gliding bacterium Flexibacter elegans and the phototroph Allochromatium vinosum strain D), but mostly Gram-positive bacteria, such as many members of the Bacillus, Staphylococcus and Listeria genera. For a review detailing the polyprenyl chain length in different bacteria, see [PMID 7022156].
